Fatty acid beta-oxidation in Actinophytocola algeriensis

Class: Lipid metabolism. Proteins placed by automatic annotation (unreviewed entries).

Member: 3-hydroxyacyl-CoA dehydrogenase (EC 1.1.1.35). Genes: FHR82_006260 (A0A7W7VH01)
  a (3S)-3-hydroxyacyl-CoA + NAD(+) = a 3-oxoacyl-CoA + NADH + H(+) [RHEA:22432]
Other members. Genes: FHR82_008717 (A0A7W7QG47)
